PGSC0003DMG400027599 targets
Solanum tuberosum, PlantRegMap

Method: promoter scan with the factor's binding motif, no further support

Genes with the motif in their promoter (343):
PGSC0003DMG400006397, PGSC0003DMG400010801, PGSC0003DMG400003596, PGSC0003DMG400027772, PGSC0003DMG400001007, PGSC0003DMG400041603, PGSC0003DMG400016556, PGSC0003DMG400023846, PGSC0003DMG400046613, PGSC0003DMG400011857, PGSC0003DMG400001654, PGSC0003DMG400029280, PGSC0003DMG400044891, PGSC0003DMG400014441, PGSC0003DMG400029735, PGSC0003DMG400040236, PGSC0003DMG400040437, PGSC0003DMG402013731, PGSC0003DMG400030048, PGSC0003DMG400028380, PGSC0003DMG402024332, PGSC0003DMG400015832, PGSC0003DMG400030547, PGSC0003DMG400001234, PGSC0003DMG400001834,
PGSC0003DMG400017781, PGSC0003DMG400015591, PGSC0003DMG400028984, PGSC0003DMG400003135, PGSC0003DMG400039319, PGSC0003DMG400037987, PGSC0003DMG400005023, PGSC0003DMG400044388, PGSC0003DMG400010504, PGSC0003DMG400014311, PGSC0003DMG400010042, PGSC0003DMG400010014, PGSC0003DMG400015627, PGSC0003DMG400015958, PGSC0003DMG400028739, PGSC0003DMG400038862, PGSC0003DMG400004686, PGSC0003DMG400012633, PGSC0003DMG400015169, PGSC0003DMG400043279, PGSC0003DMG400046372, PGSC0003DMG400043909, PGSC0003DMG400022265, PGSC0003DMG400013354, PGSC0003DMG400027596,
PGSC0003DMG400012779, PGSC0003DMG400044907, PGSC0003DMG400045619, PGSC0003DMG400039017, PGSC0003DMG400041241, PGSC0003DMG400043450, PGSC0003DMG400010060, PGSC0003DMG400025129, PGSC0003DMG400022871, PGSC0003DMG400028337, PGSC0003DMG400014620, PGSC0003DMG400040868, PGSC0003DMG400041731, PGSC0003DMG400002301, PGSC0003DMG402020303, PGSC0003DMG400027373, PGSC0003DMG400023799, PGSC0003DMG400046944, PGSC0003DMG400042842, PGSC0003DMG400021517, PGSC0003DMG400017333, PGSC0003DMG400012781, PGSC0003DMG400006708, PGSC0003DMG401016322, PGSC0003DMG400014967,
PGSC0003DMG400038468, PGSC0003DMG400041167, PGSC0003DMG400018543, PGSC0003DMG400001836, PGSC0003DMG400021583, PGSC0003DMG400007050, PGSC0003DMG400037889, PGSC0003DMG400036234, PGSC0003DMG400012651, PGSC0003DMG400015923, PGSC0003DMG402012996, PGSC0003DMG400006508, PGSC0003DMG401004611, PGSC0003DMG400045782, PGSC0003DMG401028489, PGSC0003DMG401009863, PGSC0003DMG400000865, PGSC0003DMG400044903, PGSC0003DMG401028577, PGSC0003DMG400042373, PGSC0003DMG400008296, PGSC0003DMG400030781, PGSC0003DMG400042722, PGSC0003DMG400018700, PGSC0003DMG400045929,
PGSC0003DMG400046923, PGSC0003DMG400012597, PGSC0003DMG400023259, PGSC0003DMG400045895, PGSC0003DMG400010137, PGSC0003DMG400039282, PGSC0003DMG400039208, PGSC0003DMG400036325, PGSC0003DMG400027098, PGSC0003DMG400003762, PGSC0003DMG400042631, PGSC0003DMG400006800, PGSC0003DMG400018650, PGSC0003DMG400009423, PGSC0003DMG400026125, PGSC0003DMG400008006, PGSC0003DMG400020175, PGSC0003DMG400026433, PGSC0003DMG400046500, PGSC0003DMG400035992, PGSC0003DMG400007622, PGSC0003DMG400039885, PGSC0003DMG400043425, PGSC0003DMG400024273, PGSC0003DMG400003631,
PGSC0003DMG400044717, PGSC0003DMG400027250, PGSC0003DMG400038736, PGSC0003DMG400000015, PGSC0003DMG400019375, PGSC0003DMG400031189, PGSC0003DMG400024295, PGSC0003DMG400043769, PGSC0003DMG400040449, PGSC0003DMG400044542, PGSC0003DMG400046367, PGSC0003DMG400046130, PGSC0003DMG400000030, PGSC0003DMG400007946, PGSC0003DMG400018522, PGSC0003DMG400036582, PGSC0003DMG400030461, PGSC0003DMG400046572, PGSC0003DMG400002631, PGSC0003DMG400023033, PGSC0003DMG400041356, PGSC0003DMG400009380, PGSC0003DMG400044458, PGSC0003DMG400031735, PGSC0003DMG400000079,
PGSC0003DMG400004044, PGSC0003DMG400022405, PGSC0003DMG401018963, PGSC0003DMG400015181, PGSC0003DMG400041330, PGSC0003DMG400040634, PGSC0003DMG400008893, PGSC0003DMG401010693, PGSC0003DMG400038778, PGSC0003DMG400023674, PGSC0003DMG400030342, PGSC0003DMG400007764, PGSC0003DMG400045531, PGSC0003DMG400003283, PGSC0003DMG400042174, PGSC0003DMG400011246, PGSC0003DMG400040596, PGSC0003DMG400003138, PGSC0003DMG402009742, PGSC0003DMG400035629, PGSC0003DMG400002989, PGSC0003DMG400043355, PGSC0003DMG400040009, PGSC0003DMG400000013, PGSC0003DMG400018313,
PGSC0003DMG400043533, PGSC0003DMG400024902, PGSC0003DMG400046117, PGSC0003DMG400046532, PGSC0003DMG400038371, PGSC0003DMG400044884, PGSC0003DMG400007898, PGSC0003DMG400025686, PGSC0003DMG400001121, PGSC0003DMG400020984, PGSC0003DMG400018304, PGSC0003DMG400038086, PGSC0003DMG400041272, PGSC0003DMG400038626, PGSC0003DMG400037398, PGSC0003DMG400046979, PGSC0003DMG400009971, PGSC0003DMG402013193, PGSC0003DMG400044887, PGSC0003DMG400026051, PGSC0003DMG400023594, PGSC0003DMG400012385, PGSC0003DMG400028773, PGSC0003DMG400013360, PGSC0003DMG400028601,
PGSC0003DMG400027225, PGSC0003DMG400011760, PGSC0003DMG400028771, PGSC0003DMG400017200, PGSC0003DMG400038115, PGSC0003DMG400006709, PGSC0003DMG400014847, PGSC0003DMG400032093, PGSC0003DMG400018984, PGSC0003DMG400043076, PGSC0003DMG400042149, PGSC0003DMG400041594, PGSC0003DMG402019781, PGSC0003DMG400013290, PGSC0003DMG400039714, PGSC0003DMG400044561, PGSC0003DMG400038397, PGSC0003DMG400029974, PGSC0003DMG402002917, PGSC0003DMG400040345, PGSC0003DMG400029443, PGSC0003DMG401028565, PGSC0003DMG400000191, PGSC0003DMG400038408, PGSC0003DMG400011379,
PGSC0003DMG400011356, PGSC0003DMG400016647, PGSC0003DMG400045905, PGSC0003DMG400017436, PGSC0003DMG400046995, PGSC0003DMG400004083, PGSC0003DMG402021239, PGSC0003DMG400046436, PGSC0003DMG400007676, PGSC0003DMG400037006, PGSC0003DMG400010660, PGSC0003DMG403014680, PGSC0003DMG400042704, PGSC0003DMG402014997, PGSC0003DMG400042293, PGSC0003DMG400039741, PGSC0003DMG400044169, PGSC0003DMG400045021, PGSC0003DMG400036814, PGSC0003DMG400034552, PGSC0003DMG400017331, PGSC0003DMG400042420, PGSC0003DMG400022868, PGSC0003DMG400018284, PGSC0003DMG400029355,
PGSC0003DMG400015261, PGSC0003DMG400007521, PGSC0003DMG400008017, PGSC0003DMG401020927, PGSC0003DMG400009282, PGSC0003DMG400036222, PGSC0003DMG400040356, PGSC0003DMG400007204, PGSC0003DMG400025688, PGSC0003DMG400002579, PGSC0003DMG400008406, PGSC0003DMG401012996, PGSC0003DMG400030787, PGSC0003DMG400017533, PGSC0003DMG400023614, PGSC0003DMG400028202, PGSC0003DMG402004023, PGSC0003DMG400000387, PGSC0003DMG400046560, PGSC0003DMG400034855, PGSC0003DMG400037346, PGSC0003DMG400011831, PGSC0003DMG400041149, PGSC0003DMG400011844, PGSC0003DMG400044889,
PGSC0003DMG400046412, PGSC0003DMG400045211, PGSC0003DMG400004788, PGSC0003DMG400012157, PGSC0003DMG400018654, PGSC0003DMG400016078, PGSC0003DMG400035429, PGSC0003DMG400044151, PGSC0003DMG400017757, PGSC0003DMG400004693, PGSC0003DMG401026419, PGSC0003DMG400003796, PGSC0003DMG400035552, PGSC0003DMG400041758, PGSC0003DMG400029811, PGSC0003DMG400005282, PGSC0003DMG400002574, PGSC0003DMG400014669, PGSC0003DMG402018368, PGSC0003DMG400016811, PGSC0003DMG400025123, PGSC0003DMG400042421, PGSC0003DMG400035459, PGSC0003DMG400017753, PGSC0003DMG400006419,
PGSC0003DMG400004977, PGSC0003DMG400005037, PGSC0003DMG402011364, PGSC0003DMG400018537, PGSC0003DMG400024035, PGSC0003DMG400019763, PGSC0003DMG400040135, PGSC0003DMG402010200, PGSC0003DMG400046453, PGSC0003DMG400010902, PGSC0003DMG401013193, PGSC0003DMG400002277, PGSC0003DMG400028390, PGSC0003DMG400018494, PGSC0003DMG400044647, PGSC0003DMG400030438, PGSC0003DMG400011209, PGSC0003DMG400020458, PGSC0003DMG400002123, PGSC0003DMG400018233, PGSC0003DMG400039911, PGSC0003DMG401015175, PGSC0003DMG400026154, PGSC0003DMG400036309, PGSC0003DMG400034337,
PGSC0003DMG400038157, PGSC0003DMG400003410, PGSC0003DMG400007892, PGSC0003DMG400036195, PGSC0003DMG400001056, PGSC0003DMG400024203, PGSC0003DMG400013741, PGSC0003DMG400012493, PGSC0003DMG400038648, PGSC0003DMG400028102, PGSC0003DMG401005570, PGSC0003DMG401029578, PGSC0003DMG400001244, PGSC0003DMG400003248, PGSC0003DMG400041771, PGSC0003DMG400026040, PGSC0003DMG400008966, PGSC0003DMG400043524
